Organism: Quercus lobata
Source: MapMan bin assignment (PLAZA 5.0)

Genes assigned to this bin (3):
- QL01p012272
- QL07p038789
- QL07p039040

MapMan bin: Protein biosynthesis > ribosome biogenesis > large ribosomal subunit (LSU) > LSU proteome > component RPL10a
Identifier: 17.1.2.1.10
Parent bin: Protein biosynthesis > ribosome biogenesis > large ribosomal subunit (LSU) > LSU proteome
